Protein sumoylation in Citrus sinensis

Class: Protein modification. Proteins placed by automatic annotation (unreviewed entries).

Other members. Genes: CISIN_1g025405mg (A0A067E225), CISIN_1g006294mg (A0A067E2Y7)
